EMBL GEMs Geodermatophilus obscurus DSM 43160: Lipids
Organism: Geodermatophilus obscurus DSM 43160
6 reactions and 5 genes.
The model file names no subsystems; reactions are grouped by the subsystem or pathway that their identifiers have in BiGG, VMH, KEGG or MetaCyc, so a group may be only a fragment of its pathway.

1. Acetyl CoA C acyltransferase  decanoyl CoA (ACACT5r_1), EC 2.3.1.16
   Acetyl-CoA + Decanoyl CoA <-> 3-Oxododecanoyl-CoA + Coenzyme A  (cytosol)

2. Acetyl CoA C acyltransferase  dodecanoyl CoA (ACACT6r_1)
   Acetyl-CoA + Dodecanoyl CoA n C120CoA <-> 3-Oxotetradecanoyl-CoA + Coenzyme A  (cytosol)

3. Acyl CoA dehydrogenase  2 methylbutnoyl CoA (ACOAD20), EC 1.3.99.2
   O2 + 2 2-Methylbutanoyl-CoA -> 2 H2O + 2 Trans-2-Methylbut-2-enoyl-CoA  (cytosol)
   Genes: WP_012947551.1 or WP_012947644.1

4. Acyl CoA dehydrogenase  decanoyl CoA (ACOAD4_1), EC 1.1.1, 1.3.99.3
   Nicotinamide adenine dinucleotide + Decanoyl CoA <-> Trans-Dec-2-enoyl-CoA + H+ + Nicotinamide adenine dinucleotide - reduced  (cytosol)
   Genes: WP_012947644.1 or WP_012950334.1

5. Acyl CoA dehydrogenase  dodecanoyl CoA (ACOAD5_1)
   Nicotinamide adenine dinucleotide + Dodecanoyl CoA n C120CoA <-> H+ + Nicotinamide adenine dinucleotide - reduced + Trans Dodec 2 enoyl CoA  (cytosol)
   Genes: WP_012947644.1 or WP_012950334.1

6. B-ketoacyl synthetase (n-C14:0) (KAS2), EC 2.3.1.41
   Acetyl-CoA + 17 H+ + 6 Malonyl-CoA + 12 Nicotinamide adenine dinucleotide phosphate - reduced -> 6 CO2 + 7 Coenzyme A + 5 H2O + 12 Nicotinamide adenine dinucleotide phosphate + Tetradecanoate (n-C14:0)  (cytosol)
   Genes: WP_012949534.1 and WP_081449005.1